# Cell cycle organisation > DNA replication > preinitiation

Organism: Zostera marina
Source: MapMan bin assignment (PLAZA 5.0)

Cell cycle organisation > DNA replication > preinitiation > origin recognition complex (6):
- Zosma01g00800
- Zosma04g08950
- Zosma06g02100
- Zosma01g04910
- Zosma06g22260
- Zosma04g24010

Cell cycle organisation > DNA replication > preinitiation > MCM replicative DNA helicase complex (8):
Zosma01g37960, Zosma04g09010, Zosma01g11400, Zosma06g27190, Zosma01g27680, Zosma06g07400, Zosma06g30030, Zosma03g27110

Cell cycle organisation > DNA replication > preinitiation > helicase auxiliary factor (CDT1) (3):
Zosma01g24560, Zosma05g27150, Zosma05g32150

Cell cycle organisation > DNA replication > preinitiation > helicase loading factor (CDC6) (1):
- Zosma05g00880

Cell cycle organisation > DNA replication > preinitiation > DNA topoisomerase (TOP1) (1):
Zosma01g39590

Cell cycle organisation > DNA replication > preinitiation > DNA topoisomerase (TOP2) (1):
Zosma01g35740

Cell cycle organisation > DNA replication > preinitiation > chromatin stabilizing factor (TSK) (1):
Zosma03g25240

Identifier: 13.2.1
Parent bin: Cell cycle organisation > DNA replication
Child terms with annotated genes: Cell cycle organisation > DNA replication > preinitiation > origin recognition complex (6); Cell cycle organisation > DNA replication > preinitiation > MCM replicative DNA helicase complex (8); Cell cycle organisation > DNA replication > preinitiation > helicase auxiliary factor (CDT1) (3); Cell cycle organisation > DNA replication > preinitiation > helicase loading factor (CDC6) (1); Cell cycle organisation > DNA replication > preinitiation > DNA topoisomerase (TOP1) (1); Cell cycle organisation > DNA replication > preinitiation > DNA topoisomerase (TOP2) (1); Cell cycle organisation > DNA replication > preinitiation > chromatin stabilizing factor (TSK) (1)
